# Phosphatidylinositol signaling system - Fusarium vanettenii
KEGG pathway nhe04070
Organism: Fusarium vanettenii (Eukaryotes > Fungi > Ascomycetes > Sordariomycetes)
Projected from a reference pathway through KEGG orthologs, so not all of it need apply to this organism.
Class: Environmental Information Processing > Signal transduction

Reactions
  1D-myo-Inositol 3-phosphate => myo-Inositol. 1D-myo-Inositol 3-phosphate + H2O <=> myo-Inositol + Orthophosphate (R01187, EC 3.1.3.25). Catalysed by myo-inositol-1(or 4)-monophosphatase: NECHADRAFT_72308, NECHADRAFT_33034.
  myo-Inositol + CDP-diacylglycerol => 1-Phosphatidyl-D-myo-inositol. CDP-diacylglycerol + myo-Inositol <=> CMP + 1-Phosphatidyl-D-myo-inositol (R01802, EC 2.7.8.11). Catalysed by CDP-diacylglycerol--inositol 3-phosphatidyltransferase: NECHADRAFT_104023.
  1-Phosphatidyl-D-myo-inositol => 1,2-Diacyl-sn-glycerol + Inositol 1-phosphate. 1-Phosphatidyl-D-myo-inositol + H2O <=> Inositol 1-phosphate + 1,2-Diacyl-sn-glycerol (R03332, EC 3.1.4.11). Catalysed by phosphatidylinositol phospholipase C, delta: NECHADRAFT_75847, NECHADRAFT_85080, NECHADRAFT_57828, NECHADRAFT_36534.
  Inositol 1-phosphate => myo-Inositol. Inositol 1-phosphate + H2O <=> myo-Inositol + Orthophosphate (R01185, EC 3.1.3.25). Catalysed by myo-inositol-1(or 4)-monophosphatase: NECHADRAFT_72308, NECHADRAFT_33034.
  Phosphatidate => CDP-diacylglycerol. CTP + Phosphatidate <=> Diphosphate + CDP-diacylglycerol (R01799, EC 2.7.7.41). Catalysed by phosphatidate cytidylyltransferase: NECHADRAFT_81432.
  1-Phosphatidyl-D-myo-inositol => 1-Phosphatidyl-1D-myo-inositol 4-phosphate. ATP + 1-Phosphatidyl-D-myo-inositol <=> ADP + 1-Phosphatidyl-1D-myo-inositol 4-phosphate (R03361, EC 2.7.1.67). Catalysed by phosphatidylinositol 4-kinase A: NECHADRAFT_74607; phosphatidylinositol 4-kinase type 2: NECHADRAFT_34322; phosphatidylinositol 4-kinase B: NECHADRAFT_95557.
  1-Phosphatidyl-1D-myo-inositol 4-phosphate => 1-Phosphatidyl-D-myo-inositol 4,5-bisphosphate. ATP + 1-Phosphatidyl-1D-myo-inositol 4-phosphate <=> ADP + 1-Phosphatidyl-D-myo-inositol 4,5-bisphosphate (R03469, EC 2.7.1.68). Catalysed by 1-phosphatidylinositol-4-phosphate 5-kinase: NECHADRAFT_69097.
  1-Phosphatidyl-D-myo-inositol 4,5-bisphosphate => D-myo-Inositol 1,4,5-trisphosphate + 1,2-Diacyl-sn-glycerol. 1-Phosphatidyl-D-myo-inositol 4,5-bisphosphate + H2O <=> D-myo-Inositol 1,4,5-trisphosphate + 1,2-Diacyl-sn-glycerol (R03435, EC 3.1.4.11). Catalysed by phosphatidylinositol phospholipase C, delta: NECHADRAFT_75847, NECHADRAFT_85080, NECHADRAFT_57828, NECHADRAFT_36534.
  myo-Inositol 4-phosphate => myo-Inositol. myo-Inositol 4-phosphate + H2O <=> myo-Inositol + Orthophosphate (R01186, EC 3.1.3.25). Catalysed by myo-inositol-1(or 4)-monophosphatase: NECHADRAFT_72308, NECHADRAFT_33034.
  1D-myo-Inositol 1,3,4,6-tetrakisphosphate => 1D-myo-Inositol 1,3,4,5,6-pentakisphosphate. ATP + 1D-myo-Inositol 1,3,4,6-tetrakisphosphate <=> ADP + 1D-myo-Inositol 1,3,4,5,6-pentakisphosphate (R03478, EC 2.7.1.140). Catalysed by inositol-polyphosphate multikinase: NECHADRAFT_46324.
  1D-myo-Inositol 1,3,4,5,6-pentakisphosphate => Phytic acid. Phytic acid + ADP <=> 1D-myo-Inositol 1,3,4,5,6-pentakisphosphate + ATP (R05202, EC 2.7.1.158). Catalysed by inositol-pentakisphosphate 2-kinase: NECHADRAFT_68556.
  Phytic acid => 1-Diphosinositol pentakisphosphate. ATP + Phytic acid <=> ADP + 1-Diphosinositol pentakisphosphate (R05799, EC 2.7.4.24). Catalysed by inositol-hexakisphosphate/diphosphoinositol-pentakisphosphate 1-kinase: NECHADRAFT_10191.
  1-Diphosinositol pentakisphosphate => 1D-myo-Inositol 1,5-bis(diphosphate) 2,3,4,6-tetrakisphosphate. ATP + 1-Diphosinositol pentakisphosphate <=> ADP + 1D-myo-Inositol 1,5-bis(diphosphate) 2,3,4,6-tetrakisphosphate (R10548, EC 2.7.4.21). Catalysed by inositol-hexakisphosphate 5-kinase: NECHADRAFT_29709.
  Phytic acid => 5-PP-InsP5. ATP + Phytic acid <=> ADP + 5-PP-InsP5 (R09087, EC 2.7.4.21). Catalysed by inositol-hexakisphosphate 5-kinase: NECHADRAFT_29709.
  5-PP-InsP5 => 1D-myo-Inositol 1,5-bis(diphosphate) 2,3,4,6-tetrakisphosphate. ATP + 5-PP-InsP5 <=> ADP + 1D-myo-Inositol 1,5-bis(diphosphate) 2,3,4,6-tetrakisphosphate (R08964, EC 2.7.4.24). Catalysed by inositol-hexakisphosphate/diphosphoinositol-pentakisphosphate 1-kinase: NECHADRAFT_10191.
  1D-myo-Inositol 1,3,4,5-tetrakisphosphate => 1D-myo-Inositol 1,3,4,5,6-pentakisphosphate. ATP + 1D-myo-Inositol 1,3,4,5-tetrakisphosphate <=> ADP + 1D-myo-Inositol 1,3,4,5,6-pentakisphosphate (R10953, EC 2.7.1.151). Catalysed by inositol-polyphosphate multikinase: NECHADRAFT_46324.
  D-myo-Inositol 1,4,5-trisphosphate => 1D-myo-Inositol 1,4,5,6-tetrakisphosphate. ATP + D-myo-Inositol 1,4,5-trisphosphate <=> ADP + 1D-myo-Inositol 1,4,5,6-tetrakisphosphate (R05800, EC 2.7.1.151). Catalysed by inositol-polyphosphate multikinase: NECHADRAFT_46324.
  1D-myo-Inositol 1,4,5,6-tetrakisphosphate => 1D-myo-Inositol 1,3,4,5,6-pentakisphosphate. ATP + 1D-myo-Inositol 1,4,5,6-tetrakisphosphate <=> ADP + 1D-myo-Inositol 1,3,4,5,6-pentakisphosphate (R05801, EC 2.7.1.151). Catalysed by inositol-polyphosphate multikinase: NECHADRAFT_46324.
  1-Phosphatidyl-D-myo-inositol 4,5-bisphosphate => 1-Phosphatidyl-1D-myo-inositol 4-phosphate. 1-Phosphatidyl-D-myo-inositol 4,5-bisphosphate + H2O <=> 1-Phosphatidyl-1D-myo-inositol 4-phosphate + Orthophosphate (R04404, EC 3.1.3.36). Catalysed by inositol polyphosphate 5-phosphatase INPP5B/F: NECHADRAFT_86067; synaptojanin: NECHADRAFT_30553.
  1-Phosphatidyl-D-myo-inositol => 1-Phosphatidyl-1D-myo-inositol 3-phosphate. ATP + 1-Phosphatidyl-D-myo-inositol <=> ADP + 1-Phosphatidyl-1D-myo-inositol 3-phosphate (R03362, EC 2.7.1.137). Catalysed by phosphatidylinositol 3-kinase: NECHADRAFT_36373.
  1-Phosphatidyl-1D-myo-inositol 3-phosphate => 1-Phosphatidyl-1D-myo-inositol 3,5-bisphosphate. ATP + 1-Phosphatidyl-1D-myo-inositol 3-phosphate <=> ADP + 1-Phosphatidyl-1D-myo-inositol 3,5-bisphosphate (R05802, EC 2.7.1.150). Catalysed by 1-phosphatidylinositol-3-phosphate 5-kinase: NECHADRAFT_65911.
  1-Phosphatidyl-1D-myo-inositol 3,5-bisphosphate => 1-Phosphatidyl-1D-myo-inositol 5-phosphate. 1-Phosphatidyl-1D-myo-inositol 3,5-bisphosphate + H2O <=> 1-Phosphatidyl-1D-myo-inositol 5-phosphate + Orthophosphate (R10928, EC 3.1.3.95). Catalysed by myotubularin-related protein 6/7/8: NECHADRAFT_95611.
  Phosphatidylinositol-3,4,5-trisphosphate => 1-Phosphatidyl-1D-myo-inositol 3,4-bisphosphate. Phosphatidylinositol-3,4,5-trisphosphate + H2O <=> 1-Phosphatidyl-1D-myo-inositol 3,4-bisphosphate + Orthophosphate (R09827, EC 3.1.3.36). Catalysed by inositol polyphosphate 5-phosphatase INPP5B/F: NECHADRAFT_86067; synaptojanin: NECHADRAFT_30553.
  1-Phosphatidyl-1D-myo-inositol 4-phosphate => 1,2-Diacyl-sn-glycerol + 1D-myo-Inositol 1,4-bisphosphate. 1-Phosphatidyl-1D-myo-inositol 4-phosphate + H2O <=> 1D-myo-Inositol 1,4-bisphosphate + 1,2-Diacyl-sn-glycerol (R10952, EC 3.1.4.11). Catalysed by phosphatidylinositol phospholipase C, delta: NECHADRAFT_75847, NECHADRAFT_85080, NECHADRAFT_57828, NECHADRAFT_36534.
  1-Phosphatidyl-1D-myo-inositol 4-phosphate => 1-Phosphatidyl-D-myo-inositol. 1-Phosphatidyl-1D-myo-inositol 4-phosphate + H2O <=> 1-Phosphatidyl-D-myo-inositol + Orthophosphate (R11680, EC 3.1.3.-). Catalysed by phosphatidylinositol 4-phosphatase: NECHADRAFT_31484.
  1-Phosphatidyl-D-myo-inositol => 1-Phosphatidyl-1D-myo-inositol 5-phosphate. ATP + 1-Phosphatidyl-D-myo-inositol <=> ADP + 1-Phosphatidyl-1D-myo-inositol 5-phosphate (R10951, EC 2.7.1.150). Catalysed by 1-phosphatidylinositol-3-phosphate 5-kinase: NECHADRAFT_65911.

Other genes on the map
  NECHADRAFT_103351: hypothetical protein [K02677; EC 2.7.11.13]
  NECHADRAFT_72399: hypothetical protein [K02183]
